RNA degradation - Pterocles gutturalis (yellow-throated sandgrouse)
KEGG pathway pguu03018
Organism: Pterocles gutturalis (yellow-throated sandgrouse) (Eukaryotes > Animals > Birds > other Neoaves)
Derived from the reference map by orthology, which does not show that the pathway is active here.
Class: Genetic Information Processing > Folding, sorting and degradation

The correct processing, quality control and turnover of cellular RNA molecules are critical to many aspects in the expression of genetic information. In eukaryotes, two major pathways of mRNA decay exist and both pathways are initiated by poly(A) shortening of the mRNA. In the 5' to 3' pathway, this is followed by decapping which then permits the 5' to 3' exonucleolytic degradation of transcripts. In the 3' to 5' pathway, the exosome, a large multisubunit complex, plays a key role. The exosome exists in archaeal cells, too. In bacteria, endoribonuclease E, a key enzyme involved in RNA decay and processing, organizes a protein complex called degradosome. RNase E or R interacts with the phosphate-dependent exoribonuclease polynucleotide phosphorylase, DEAD-box helicases, and additional factors in the RNA-degrading complex.

## Interactions and regulation (reference wiring, genes placed by orthology)
- Key: -> activation, -| inhibition, => induced expression, =| repressed expression, --- binding, -+- dissociation, ..> indirect effect, -/- lost interaction, ... state change.
- PABPC1/PABPC4/104465765 [PABPC] --- TOB2 group (TOB2, BTG4, BTG1, BTG2, TOB1)
- PABPC1/PABPC4/104465765 [PABPC] -> PAN3 (binding/association)
- PABPC1/PABPC4/104465765 [PABPC] -> CNOT8/104459526 [CNOT7_8]/104472312 [CNOT7_8]

## Genes
- DCPS (104465727): m7GpppX diphosphatase [K12584; EC 3.6.1.59]
- EXOSC1 (104464026): LOW QUALITY PROTEIN: exosome complex component CSL4 [K07573]
- EXOSC2 (104466336): exosome complex component RRP4 [K03679]
- EXOSC3 (104459281): exosome complex component RRP40 [K03681]
- EXOSC8 (104472439): exosome complex component RRP43 [K12586]
- EXOSC7 (104458307): exosome complex component RRP42 [K12589]
- EXOSC9 (104457912): exosome complex component RRP45 [K03678]
- DIS3 (104462834): LOW QUALITY PROTEIN: exosome complex exonuclease RRP44 [K12585; EC 3.1.13.-]
- EXOSC10 (104458190): exosome component 10 [K12591; EC 3.1.13.-]
- C1D (104465992): nuclear nucleic acid-binding protein C1D [K12592]
- MPHOSPH6 (104457756): M-phase phosphoprotein 6 [K12593]
- DIS3L (104457625): DIS3-like exonuclease 1 [K18681; EC 3.1.13.-]
- TENT4B (104470789): non-canonical poly(A) RNA polymerase PAPD5 [K03514; EC 2.7.7.19]
- TENT4A (104472109): non-canonical poly(A) RNA polymerase PAPD7 isoform X1 [K03514; EC 2.7.7.19]
- SKIC3 (104468050): LOW QUALITY PROTEIN: tetratricopeptide repeat protein 37 [K12600]
- SKIC8 (104459367): WD repeat-containing protein 61 [K12602]
- CNOT6L (104458033): CCR4-NOT transcription complex subunit 6-like isoform X1 [K12603; EC 3.1.13.4]
- CNOT6 (104466301): LOW QUALITY PROTEIN: CCR4-NOT transcription complex subunit 6 [K12603; EC 3.1.13.4]
- CNOT1 (104464620): CCR4-NOT transcription complex subunit 1 [K12604]
- CNOT2 (104458581): CCR4-NOT transcription complex subunit 2 [K12605]
- CNOT4 (104461574): CCR4-NOT transcription complex subunit 4 [K10643; EC 2.3.2.27]
- 104459526: CCR4-NOT transcription complex subunit 7 [K12581]
- CNOT8 (104460162): CCR4-NOT transcription complex subunit 8 [K12581]
- 104472312: CCR4-NOT transcription complex subunit 7-like [K12581]
- CNOT9 (104458958): cell differentiation protein RCD1 homolog [K12606]
- CNOT10 (104462603): CCR4-NOT transcription complex subunit 10 [K12607]
- DHX36 (104457747): ATP-dependent RNA helicase DHX36 [K14442; EC 5.6.2.6]
- PARN (104461026): poly(A)-specific ribonuclease PARN [K01148; EC 3.1.13.4]
- PNLDC1 (104471881): poly(A)-specific ribonuclease PARN-like domain-containing protein 1 [K01148; EC 3.1.13.4]
- TOB2 (104460328): protein Tob2 [K14443]
- BTG4 (104462454): protein BTG4 [K14443]
- BTG1 (104463493): protein BTG1 [K14443]
- BTG2 (104464579): protein BTG2 [K14443]
- TOB1 (104469644): protein Tob1 [K14443]
- PABPC1 (104458451): polyadenylate-binding protein 1 [K13126]
- PABPC4 (104460921): polyadenylate-binding protein 4 [K13126]
- 104465765: embryonic polyadenylate-binding protein-like [K13126]
- PAN3 (104462139): PAB-dependent poly(A)-specific ribonuclease subunit PAN3 isoform X1 [K12572]
- DCP1A (104470239): mRNA-decapping enzyme 1A [K12610; EC 3.-.-.-]
- DCP1B (104465170): LOW QUALITY PROTEIN: mRNA-decapping enzyme 1B [K12611; EC 3.-.-.-]
- DCP2 (104462400): m7GpppN-mRNA hydrolase [K12613; EC 3.6.1.62]
- DDX6 (104462939): probable ATP-dependent RNA helicase DDX6 [K12614; EC 5.6.2.7]
- EDC3 (104459481): enhancer of mRNA-decapping protein 3 [K12615]
- EDC4 (104466133): enhancer of mRNA-decapping protein 4 [K12616]
- XRN1 (104458213): 5'-3' exoribonuclease 1 [K12618; EC 3.1.13.-]
- XRN2 (104468187): 5'-3' exoribonuclease 2 [K12619; EC 3.1.13.-]
- LSM1 (104460725): U6 snRNA-associated Sm-like protein LSm1 [K12620]
- LSM3 (104462974): U6 snRNA-associated Sm-like protein LSm3 [K12622]
- LSM4 (104470491): U6 snRNA-associated Sm-like protein LSm4 [K12623]
- LSM5 (104458184): U6 snRNA-associated Sm-like protein LSm5 [K12624]
- LSM6 (104465319): U6 snRNA-associated Sm-like protein LSm6 [K12625]
- LSM7 (104460211): U6 snRNA-associated Sm-like protein LSm7 [K12626]
- ENO2 (104459380): gamma-enolase isoform X1 [K01689; EC 4.2.1.11]
- ENO1 (104470500): alpha-enolase isoform X1 [K01689; EC 4.2.1.11]
- PNPT1 (104464485): polyribonucleotide nucleotidyltransferase 1, mitochondrial [K00962; EC 2.7.7.8]
- PFKP (104472069): LOW QUALITY PROTEIN: ATP-dependent 6-phosphofructokinase, platelet type [K00850; EC 2.7.1.11]
- HSPA9 (104459684): stress-70 protein, mitochondrial [K04043]
- HSPD1 (104458679): 60 kDa heat shock protein, mitochondrial [K04077; EC 5.6.1.7]
